A KEGG organism pathway
Organism: Corynebacterium camporealensis (Prokaryotes > Bacteria > Actinomycetota > Corynebacterium)
Projected from a reference pathway through KEGG orthologs, so not all of it need apply to this organism.

[Reactions]
* OPC8-CoA => trans-2-Enoyl-OPC8-CoA. OPC8-CoA + FAD <=> trans-2-Enoyl-OPC8-CoA + FADH2 (R07888, EC 1.3.3.6). Catalysed by acyl-CoA oxidase: acx (UL81_09715).
* OPC6-CoA => trans-2-Enoyl-OPC6-CoA. OPC6-CoA + FAD <=> trans-2-Enoyl-OPC6-CoA + FADH2 (R07892, EC 1.3.3.6). Catalysed by acyl-CoA oxidase: acx.
* OPC4-CoA => trans-2-Enoyl-OPC4-CoA. OPC4-CoA + FAD <=> trans-2-Enoyl-OPC4-CoA + FADH2 (R07896, EC 1.3.3.6). Catalysed by acyl-CoA oxidase: acx.

The pathway described above: alpha-Linolenic acid metabolism - Corynebacterium camporealensis
KEGG pathway ccj00592
Class: Metabolism > Lipid metabolism
